# Caprolactam degradation - Achromobacter pestifer
KEGG pathway apes00930
Organism: Achromobacter pestifer (Prokaryotes > Bacteria > Betaproteobacteria > Achromobacter)
Projected from a reference pathway through KEGG orthologs, so not all of it need apply to this organism.
Class: Metabolism > Xenobiotics biodegradation and metabolism

## Reactions
  epsilon-Caprolactone => 6-Hydroxyhexanoic acid. epsilon-Caprolactone + H2O <=> 6-Hydroxyhexanoic acid (R03751, EC 3.1.1.17). Catalysed by gluconolactonase: FOC84_01465, FOC84_22250.
  Adipyl-CoA => 5-Carboxy-2-pentenoyl-CoA. Adipyl-CoA + FAD <=> 5-Carboxy-2-pentenoyl-CoA + FADH2 (R06943, EC 1.3.99.-). Catalysed by acyl-CoA dehydrogenase: FOC84_10800, FOC84_16305.
  5-Carboxy-2-pentenoyl-CoA => (3S)-3-Hydroxyadipyl-CoA. 5-Carboxy-2-pentenoyl-CoA + H2O <=> (3S)-3-Hydroxyadipyl-CoA (R06942, EC 4.2.1.17). Catalysed by enoyl-CoA hydratase: FOC84_10975; 3-hydroxyacyl-CoA dehydrogenase / enoyl-CoA hydratase / 3-hydroxybutyryl-CoA epimerase: FOC84_21310, FOC84_23370.
  (3S)-3-Hydroxyadipyl-CoA => 3-Oxoadipyl-CoA. (3S)-3-Hydroxyadipyl-CoA + NAD+ <=> 3-Oxoadipyl-CoA + NADH + H+ (R06941, EC 1.1.1.35). Catalysed by 3-hydroxyacyl-CoA dehydrogenase / enoyl-CoA hydratase / 3-hydroxybutyryl-CoA epimerase: FOC84_21310, FOC84_23370.
  Cyclohexyl isocyanide => N-Cyclohexylformamide. N-Cyclohexylformamide <=> Cyclohexyl isocyanide + H2O (R05771, EC 4.2.1.103). Catalysed by cyclohexyl-isocyanide hydratase: FOC84_33130.
